One subsystem of Lactobacillus gorillae strain KZ01(T)=JCM19575(T)=DSM28356(T) (Tjmoutinho/Lactobacillus), a genome-scale metabolic model of Limosilactobacillus gorillae: 3 reactions and 2 genes.
The model file names no subsystems; reactions are grouped by the subsystem or pathway that their identifiers have in BiGG, VMH, KEGG or MetaCyc, so a group may be only a fragment of its pathway.

- L-Glutamate <-> D-Glutamate in the cytosol. glutamate racemase (EC 5.1.1.3), encoded by 1450649_._3_._peg_._945.
- ATP + D-Glutamate + UDP-N-acetylmuramoyl-L-alanine -> ADP + Phosphate + H+ + UDP-N-acetylmuramoyl-L-alanyl-D-glutamate in the cytosol. UDP-N-acetylmuramoyl-L-alanine:D-glutamate ligase(ADP-forming) (EC 6.3.2.9), encoded by 1450649_._3_._peg_._904.
- ATP + L-Alanine + UDP-MurNAc -> ADP + Phosphate + H+ + UDP-N-acetylmuramoyl-L-alanine in the cytosol. UDP-N-acetylmuramate:L-alanine ligase (ADP-forming) (EC 6.3.2.8), no gene assigned.

Genes: 1450649_._3_._peg_._904, 1450649_._3_._peg_._945

Subsystem: D-Glutamine and D-glutamate metabolism